AGORA2 Alcaligenes faecalis subsp faecalis NBRC 13111: Cell wall biosynthesis
Organism: Alcaligenes faecalis subsp faecalis NBRC 13111
36 reactions and 21 genes.

1. R07384 (CDPEAS)
   CMP + 2 H+ + Plasmenylethanolamine <-> 1-Alkenyl-2-acylglycerol + CDP-ethanolamine(1-)  (cytosol)
   Genes: g.239717.CDS.1726

2. Ethanolamine ammonia-lyase (ETHAAL), EC 4.3.1.7
   Ethanolamine -> Acetaldehyde + Ammonium  (cytosol)
   Genes: g.239717.CDS.225

3. Ethanolamine phosphorylase (ETHAP), EC 4.99.1.-
   Ethanolamine + phosphate -> (2-Aminoethyl)phosphonate + Hydrogen peroxide  (cytosol)
   Genes: g.239717.CDS.396 or g.239717.CDS.3324

4. glucosamine-1-phosphate N-acetyltransferase (G1PACT), EC 2.3.1.157
   Acetyl-CoA + D-Glucosamine 1-phosphate -> N-Acetyl-D-glucosamine 1-phosphate + CoA + H+  (cytosol)
   Genes: g.239717.CDS.2350 and g.239717.CDS.2350

5. glutamine synthetase (uaaAgld) (GLNSP1), EC 6.3.1.2
   ATP + Ammonium + Undecaprenyl-diphospho-N-acetylmuramoyl-(N-acetylglucosamine)-L-alanyl-D-glutamyl-L-lysyl-D-alanyl-D-alanine -> ADP + H+ + phosphate + Undecaprenyl-diphospho-N-acetylmuramoyl-(N-acetylglucosamine)-L-alanyl-D-glutaminyl-L-lysyl-D-alanyl-D-alanine  (cytosol)
   Genes: g.239717.CDS.52

6. 3-hydroxybutyryl-CoA dehydrogenase (HBCD), EC 1.1.1.157
   3-hydroxyadipyl-CoA + NAD+ -> 2 H+ + NADH + 3-Oxoadipyl-CoA  (cytosol)

7. Hexadecanoyl(palmitoyl)-glycerol-3-phosphate O-acyltransferase (HDG3PACT)
   Glycerol 3-phosphate + fa6coa,Iso-C16:0 CoA Isohexadecanoyl-CoA <-> 1-hexadecanoyl-sn-glycerol 3-phosphate + CoA  (cytosol)
   Genes: g.239717.CDS.173 and g.239717.CDS.1528

8. phosphoglucosamine mutase (PGAMT), EC 5.4.2.10
   D-Glucosamine 1-phosphate <-> D-Glucosamine 6-phosphate  (cytosol)
   Genes: g.239717.CDS.1573

9. Stearoyl-glycerol-3-phosphate O-acyltransferase (SGAT)
   Glycerol 3-phosphate + Stearoyl-CoA (n-C18:0CoA) -> 1-octadecanoyl-sn-glycerol 3-phosphate + CoA  (cytosol)
   Genes: g.239717.CDS.1528 and g.239717.CDS.173

10. Tetradecanoyl-CoA(myristoyl)-glycerol-3-phosphate O-acyltransferase (TDG3PACT)
   Glycerol 3-phosphate + Tetradecanoyl-CoA (n-C14:0CoA) <-> 1-tetradecanoyl-sn-glycerol 3-phosphate + CoA  (cytosol)
   Genes: g.239717.CDS.1528 and g.239717.CDS.173

11. DTDP-4-Dehydrorhamnose 3, 5-Epimerase (TDPDRE), EC 5.1.3.13
   dTDP-4-dehydro-6-deoxy-alpha-D-glucose(2-) -> dTDP-4-dehydro-6-deoxy-L-mannose(2-)  (cytosol)
   Genes: g.239717.CDS.2528

12. myristoyl-lipoteichoic acid synthesis (n=24), linked, N-acetylglucosamine substituted (TECA5S140), EC 2.7.8.-
   Myristoyllipoteichoic acid (n=24), linked, unsubstituted + 24 UDP-N-acetyl-alpha-D-glucosamine(2-) <-> 24 H+ + Myristoyllipoteichoic acid (n=24), linked, N-acetyl-D-glucosamine + 24 UDP  (cytosol)
   Genes: g.239717.CDS.1201

13. palmitoyl-lipoteichoic acid synthesis (n=24), linked, N-acetylglucosamine substituted (TECA5S160), EC 2.7.8.-
   Palmitoyllipoteichoic acid (n=24), linked, unsubstituted + 24 UDP-N-acetyl-alpha-D-glucosamine(2-) <-> 24 H+ + Palmitoyllipoteichoic acid (n=24), linked, N-acetyl-D-glucosamine + 24 UDP  (cytosol)
   Genes: g.239717.CDS.1201

14. stearoyl-lipoteichoic acid synthesis (n=24), linked, N-acetylglucosamine substituted (TECA5S180), EC 2.7.8.-
   Stearoyllipoteichoic acid (n=24), linked, unsubstituted + 24 UDP-N-acetyl-alpha-D-glucosamine(2-) <-> 24 H+ + Stearoyllipoteichoic acid (n=24), linked, N-acetyl-D-glucosamine + 24 UDP  (cytosol)
   Genes: g.239717.CDS.1201

15. anteisopentadecanoyl-lipoteichoic acid synthesis (n=24), linked, N-acetylglucosamine substituted (TECA5SAI15), EC 2.7.8.-
   Anteisopentadecanoyllipoteichoic acid (n=24), linked, unsubstituted + 24 UDP-N-acetyl-alpha-D-glucosamine(2-) <-> Anteisopentadecanoyllipoteichoic acid (n=24), linked, N-acetyl-D-glucosamine + 24 H+ + 24 UDP  (cytosol)
   Genes: g.239717.CDS.1201

16. anteisoheptadecanoyl-lipoteichoic acid synthesis (n=24), linked, N-acetylglucosamine substituted (TECA5SAI17), EC 2.7.8.-
   Anteisoheptadecanoyllipoteichoic acid (n=24), linked, unsubstituted + 24 UDP-N-acetyl-alpha-D-glucosamine(2-) <-> Anteisoheptadecanoyllipoteichoic acid (n=24), linked, N-acetyl-D-glucosamine + 24 H+ + 24 UDP  (cytosol)
   Genes: g.239717.CDS.1201

17. isotetradecanoyl-lipoteichoic acid synthesis (n=24), linked, N-acetylglucosamine substituted (TECA5SI14), EC 2.7.8.-
   Isotetradecanoyllipoteichoic acid (n=24), linked, unsubstituted + 24 UDP-N-acetyl-alpha-D-glucosamine(2-) <-> 24 H+ + Isotetradecanoyllipoteichoic acid (n=24), linked, N-acetyl-D-glucosamine + 24 UDP  (cytosol)
   Genes: g.239717.CDS.1201

18. isopentadecanoyl-lipoteichoic acid synthesis (n=24), linked, N-acetylglucosamine substituted (TECA5SI15), EC 2.7.8.-
   Isopentadecanoyllipoteichoic acid (n=24), linked, unsubstituted + 24 UDP-N-acetyl-alpha-D-glucosamine(2-) <-> 24 H+ + Isopentadecanoyllipoteichoic acid (n=24), linked, N-acetyl-D-glucosamine + 24 UDP  (cytosol)
   Genes: g.239717.CDS.1201

19. isohexadecanoyl-lipoteichoic acid synthesis (n=24), linked, N-acetylglucosamine substituted (TECA5SI16), EC 2.7.8.-
   Isohexadecanoyllipoteichoic acid (n=24), linked, unsubstituted + 24 UDP-N-acetyl-alpha-D-glucosamine(2-) <-> 24 H+ + Isohexadecanoyllipoteichoic acid (n=24), linked, N-acetyl-D-glucosamine + 24 UDP  (cytosol)
   Genes: g.239717.CDS.1201

20. isoheptadecanoyl-lipoteichoic acid synthesis (n=24), linked, N-acetylglucosamine substituted (TECA5SI17), EC 2.7.8.-
   Isoheptadecanoyllipoteichoic acid (n=24), linked, unsubstituted + 24 UDP-N-acetyl-alpha-D-glucosamine(2-) <-> 24 H+ + Isoheptadecanoyllipoteichoic acid (n=24), linked, N-acetyl-D-glucosamine + 24 UDP  (cytosol)
   Genes: g.239717.CDS.1201

21. UDP-N-acetylenolpyruvoylglucosamine reductase (UAPGR), EC 1.1.1.158
   H+ + NADPH + UDP-N-acetyl-3-O-(1-carboxyvinyl)-D-glucosamine -> NADP+ + UDP-N-acetylmuramate  (cytosol)
   Genes: g.239717.CDS.2755

22. UDP-N-acetylmuramoyl-L-alanine synthetase (UAMAS), EC 6.3.2.8
   L-alanine + ATP + UDP-N-acetylmuramate -> ADP + H+ + phosphate + UDP-N-acetylmuramoyl-L-alanine  (cytosol)
   Genes: g.239717.CDS.1122

23. UDP-N-acetylmuramoyl-L-alanyl-D-glutamate synthetase (UAMAGS), EC 6.3.2.9
   ATP + D-Glutamate + UDP-N-acetylmuramoyl-L-alanine -> ADP + H+ + phosphate + UDP-N-acetylmuramoyl-L-alanyl-D-glutamate  (cytosol)
   Genes: g.239717.CDS.1521

24. UDP-N-acetylmuramoyl-L-alanyl-D-glutamyl-meso-2,6-diaminopimelate synthetase (UAAGDS), EC 6.3.2.13
   meso-2,6-Diaminoheptanedioate + ATP + UDP-N-acetylmuramoyl-L-alanyl-D-glutamate -> ADP + H+ + phosphate + UDP-N-acetylmuramoyl-L-alanyl-D-gamma-glutamyl-meso-2,6-diaminopimelate  (cytosol)
   Genes: g.239717.CDS.1248

25. UDP-N-acetylmuramoyl-L-alanyl-D-glutamyl-meso-2,6-diaminopimeloyl-D-alanyl-D-alanine synthetase (UGMDDS), EC 6.3.2.15
   D-Alanyl-D-alanine + ATP + UDP-N-acetylmuramoyl-L-alanyl-D-gamma-glutamyl-meso-2,6-diaminopimelate -> ADP + H+ + phosphate + UDP-N-acetylmuramoyl-L-alanyl-D-glutamyl-meso-2,6-diaminopimeloyl-D-alanyl-D-alanine  (cytosol)

26. phospho-N-acetylmuramoyl-pentapeptide-transferase (meso-2,6-diaminopimelate) (PAPPT3), EC 2.7.8.13
   Undecaprenyl phosphate + UDP-N-acetylmuramoyl-L-alanyl-D-glutamyl-meso-2,6-diaminopimeloyl-D-alanyl-D-alanine -> Undecaprenyl-diphospho-N-acetylmuramoyl-L-alanyl-D-glutamyl-meso-2,6-diaminopimeloyl-D-alanyl-D-alanine + UMP  (cytosol)
   Genes: g.239717.CDS.1726

27. UDP-N-acetylglucosamine-N-acetylmuramyl-(pentapeptide)pyrophosphoryl-undecaprenol N-acetylglucosamine transferase (UAGPT3), EC 2.4.1.227
   UDP-N-acetyl-alpha-D-glucosamine(2-) + Undecaprenyl-diphospho-N-acetylmuramoyl-L-alanyl-D-glutamyl-meso-2,6-diaminopimeloyl-D-alanyl-D-alanine -> H+ + Undecaprenyl-diphospho-N-acetylmuramoyl-(N-acetylglucosamine)-L-ala-D-glu-meso-2,6-diaminopimeloyl-D-ala-D-ala + UDP  (cytosol)
   Genes: g.239717.CDS.1820

28. glutamine synthetase (uaagmda) (GLNSP3), EC 6.3.1.2
   ATP + Ammonium + Undecaprenyl-diphospho-N-acetylmuramoyl-(N-acetylglucosamine)-L-ala-D-glu-meso-2,6-diaminopimeloyl-D-ala-D-ala -> ADP + H+ + phosphate + Undecaprenyl-diphospho-N-acetylmuramoyl-(N-acetylglucosamine)-L-alanyl-D-glutaminyl-meso-2,6-diaminopimeloyl-D-alanyl-D-alanine  (cytosol)
   Genes: g.239717.CDS.52

29. Peptidoglycan subunit synthesis (PEPGLY)
   Peptidoglycan polymer (n-1 subunits) + H+ + Undecaprenyl-diphospho-N-acetylmuramoyl-(N-acetylglucosamine)-L-ala-D-glu-meso-2,6-diaminopimeloyl-D-ala-D-ala -> Peptidoglycan polymer (n subunits) + CO2 + Undecaprenyl diphosphate  (cytosol)
   Genes: g.239717.CDS.684 or g.239717.CDS.2081

30. undecaprenyl-diphosphatase (UDCPDP), EC 3.6.1.27
   H2O + Undecaprenyl diphosphate -> H+ + phosphate + Undecaprenyl phosphate  (cytosol)
   Genes: g.239717.CDS.1328

31. UDP-N-acetylglucosamine:undecaprenylphosphate N-acetylglucosamine -1-phosphate transferase (ACGAMT), EC 2.7.8.33
   UDP-N-acetyl-alpha-D-glucosamine(2-) + Undecaprenyl phosphate -> UMP + Undecaprenyl diphospho N-acetyl-glucosamine  (cytosol)
   Genes: g.239717.CDS.1201

32. phospho-N-acetylmuramoyl-pentapeptide-transferase (gamma-glutamate) (PAPPT2), EC 2.7.8.13
   UDP-N-acetylmuramoyl-L-alanyl-gamma-D-glutamyl-L-lysyl-D-alanyl-D-alanine + Undecaprenyl phosphate -> Undecaprenyl-diphospho-N-acetylmuramoyl-L-alanyl-gamma-D-glutamyl-L-lysyl-D-alanyl-D-alanine + UMP  (cytosol)
   Genes: g.239717.CDS.1726

33. UDP-N-acetylglucosamine-N-acetylmuramyl-(pentapeptide)pyrophosphoryl-undecaprenol N-acetylglucosamine transferase (UAGPT2), EC 2.4.1.227
   Undecaprenyl-diphospho-N-acetylmuramoyl-L-alanyl-gamma-D-glutamyl-L-lysyl-D-alanyl-D-alanine + UDP-N-acetyl-alpha-D-glucosamine(2-) -> H+ + Undecaprenyl-diphospho-N-acetylmuramoyl-(N-acetylglucosamine)-L-alanyl-gamma-D-glutamyl-L-lysyl-D-alanyl-D-alanine + UDP  (cytosol)
   Genes: g.239717.CDS.1820

34. glutamine synthetase (uaaGgla) (GLNSP2), EC 6.3.1.2
   ATP + Ammonium + Undecaprenyl-diphospho-N-acetylmuramoyl-(N-acetylglucosamine)-L-alanyl-gamma-D-glutamyl-L-lysyl-D-alanyl-D-alanine -> ADP + H+ + phosphate + Undecaprenyl-diphospho-N-acetylmuramoyl-(N-acetylglucosamine)-L-alanyl-D-isoglutaminyl-L-lysyl-D-alanyl-D-alanine  (cytosol)
   Genes: g.239717.CDS.52

35. Undecaprenyl diphosphate synthase (UDCPDPS), EC 2.5.1.31
   Farnesyl diphosphate + 8 Isopentenyl diphosphate -> 8 Diphosphate + Undecaprenyl diphosphate  (cytosol)
   Genes: g.239717.CDS.710

36. URFGTT, EC 2.1.1.-
   2-Octaprenyl-6-methoxy-1,4-benzoquinone + S-Adenosyl-L-methionine -> 2-Octaprenyl-3-methyl-6-methoxy-1,4-benzoquinone + S-Adenosyl-L-homocysteine + H+  (cytosol)
   Genes: g.239717.CDS.2322